queuosine biosynthesis II (queuine salvage)

Organism: Oropetium thomaeum
Source: OthomaeumCyc enzyme list, placed on PMN pathways by enzyme name (computationally predicted pathway/genome database)

Reactions in order:
1. queuine + a guanine34 in tRNA => a queuosine34 in tRNA + guanine (EC 2.4.2.64; QUEUOSINE-TRNA-RIBOSYLTRANSFERASE-RXN)
   enzyme: tRNA-guanine(34) transglycosylase, encoded by Oropetium_20150105_05852, Oropetium_20150105_24636

Genes (2): Oropetium_20150105_05852, Oropetium_20150105_24636

Identifier: PWY-8105
Pathway class: Queuosine Biosynthesis and Salvage
Evidence in the reference record: computational
